beta-Alanine metabolism in Amanita muscaria Koide BX008
Subsystem of Amanita_muscaria_koide_bx008_gca_000827485.Amanita_muscaria_Koide_BX008_v1.0 (zoey-rw/soil_microbe_GEMs), a genome-scale metabolic model of Amanita muscaria Koide BX008. It holds 3 reactions and 3 genes.
The model file names no subsystems; reactions are grouped by the subsystem or pathway that their identifiers have in BiGG, VMH, KEGG or MetaCyc, so a group may be only a fragment of its pathway.

1. (3.1.2.4) (UF01600_M)
   3-hydroxypropanoyl-CoA(4-) + H2O → 3-hydroxypropionate + coenzyme A(4-) + H+  (mitochondrion)
   Genes: KIL69843

2. L-aspartate 1-carboxy-lyase (beta-alanine-forming) (4.1.1.11|4.1.1.15) (UF01879_C)
   L-aspartate + H+ → beta-alanine zwitterion + CO2  (cytosol)
   Genes: KIL60323

3. (R)-Pantoate:beta-alanine ligase (AMP-forming) (6.3.2.1) (UF02360_C)
   beta-alanine zwitterion + ATP(4-) + (R)-pantoate → AMP(2-) + H+ + (R)-pantothenate + diphosphate(3-)  (cytosol)
   Genes: KIL69238

Genes: KIL69843, KIL60323, KIL69238